Biotin metabolism - Marinobacter nauticus ATCC 49840
KEGG pathway mhc00780
Organism: Marinobacter nauticus ATCC 49840 (Prokaryotes > Bacteria > other Gammaproteobacteria > Marinobacter)
The steps and any description are KEGG's general ones. This genome's genes are matched to them by orthology.
Class: Metabolism > Metabolism of cofactors and vitamins

Biotin (vitamin H or vitamin B7) is the essential cofactor of biotin-dependent carboxylases, such as pyruvate carboxylase and acetyl-CoA carboxylase. Mammals cannot synthesize biotin, while in bacteria, fungi, and plants it is synthesized from pimelate thioester through different pathways. In E. coli and many organisms, pimelate thioester is derived from malonyl-ACP. The pathway starts with the methylation to malonyl-ACP methyl ester, followed by the fatty acid chain elongation cycle to form pimeloyl-ACP methyl ester, which is then demethylated to form pimeloyl-ACP. Pimeloyl-ACP is converted to biotin through the final four steps in the biotin bicyclic ring assembly, which are conserved among biotin-producing organisms. In B. subtilis, biotin is derived from pimeloyl-ACP formed by oxidative cleavage of long-chain acyl-ACPs. Some bacteria synthesize biotin from pimeloyl-CoA derived from pimelate. Biotin is covalently attached to biotin-dependent carboxylase by biotin protein ligase, also known as holocarboxylase synthase in mammals, to form an active holocarboxylase. After degradation of the biotinylated carboxylase into biocytin, it is further degraded by biotinidase to release free biotin, which is recycled in holocarboxylase synthesis. Biotin is catabolized by beta-oxidation of the valeric acid side chain or oxidation of sulfur in the heterocyclic ring.

## Biotin biosynthesis, pimeloyl-ACP/CoA => biotin (module M00123, complete in this genome)
(1) Pimeloyl-[acyl-carrier protein] => 8-Amino-7-oxononanoate. Pimeloyl-[acyl-carrier protein] + L-Alanine <=> 8-Amino-7-oxononanoate + Acyl-carrier protein + CO2 (R10124, EC 2.3.1.47). Catalysed by 8-amino-7-oxononanoate synthase: bioF (MARHY2643).
(2) New starting compound: Pimeloyl-CoA => 8-Amino-7-oxononanoate. Pimeloyl-CoA + L-Alanine <=> 8-Amino-7-oxononanoate + CoA + CO2 (R03210, EC 2.3.1.47). Catalysed by 8-amino-7-oxononanoate synthase: bioF.
(3) 8-Amino-7-oxononanoate => 7,8-Diaminononanoate. S-Adenosyl-L-methionine + 8-Amino-7-oxononanoate <=> S-Adenosyl-4-methylthio-2-oxobutanoate + 7,8-Diaminononanoate (R03231, EC 2.6.1.62). Catalysed by adenosylmethionine---8-amino-7-oxononanoate aminotransferase: bioA (MARHY2988).
(4) 7,8-Diaminononanoate => Dethiobiotin. ATP + 7,8-Diaminononanoate + CO2 <=> ADP + Orthophosphate + Dethiobiotin (R03182, EC 6.3.3.3). Catalysed by dethiobiotin synthetase: bioD (MARHY2641).
(5) Dethiobiotin => Biotin. Dethiobiotin + Sulfur donor + 2 S-Adenosyl-L-methionine + 2 e- + 2 H+ <=> Biotin + 2 L-Methionine + 2 5'-Deoxyadenosine (R01078, EC 2.8.1.6). Catalysed by biotin synthase: bioB (MARHY2644).

## Pimeloyl-ACP biosynthesis, BioC-BioH pathway, malonyl-ACP => pimeloyl-ACP (module M00572, partly present)
(1) Malonyl-[acyl-carrier protein] => Malonyl-[acp] methyl ester. S-Adenosyl-L-methionine + Malonyl-[acyl-carrier protein] <=> S-Adenosyl-L-homocysteine + Malonyl-[acp] methyl ester (R09543, EC 2.1.1.197). Catalysed by malonyl-CoA O-methyltransferase: bioC (MARHY2642).
(2) Malonyl-[acp] methyl ester => 3-Ketoglutaryl-[acp] methyl ester. Malonyl-[acp] methyl ester + Malonyl-[acyl-carrier protein] <=> 3-Ketoglutaryl-[acp] methyl ester + CO2 + Acyl-carrier protein (R10115, EC 2.3.1.179, 2.3.1.41). Catalysed by 3-oxoacyl-[acyl-carrier-protein] synthase I: fabB (MARHY3087); 3-oxoacyl-[acyl-carrier-protein] synthase II: fabF (MARHY1438).
(3) 3-Ketoglutaryl-[acp] methyl ester => 3-Hydroxyglutaryl-[acp] methyl ester. 3-Ketoglutaryl-[acp] methyl ester + NADPH + H+ <=> 3-Hydroxyglutaryl-[acp] methyl ester + NADP+ (R10116, EC 1.1.1.100). Catalysed by 3-oxoacyl-[acyl-carrier protein] reductase: MARHY1267, MARHY1285, fabG (MARHY1436).
(4) 3-Hydroxyglutaryl-[acp] methyl ester => Enoylglutaryl-[acp] methyl ester. 3-Hydroxyglutaryl-[acp] methyl ester <=> Enoylglutaryl-[acp] methyl ester + H2O (R10117, EC 4.2.1.59). Catalysed by 3-hydroxyacyl-[acyl-carrier-protein] dehydratase: fabZ (MARHY2462).
(5) Enoylglutaryl-[acp] methyl ester => Glutaryl-[acp] methyl ester. Enoylglutaryl-[acp] methyl ester + NADPH + H+ <=> Glutaryl-[acp] methyl ester + NADP+ (R10118, EC 1.3.1.10). Catalysed by enoyl-[acyl-carrier protein] reductase I: fabI (MARHY1744).
(6) Glutaryl-[acp] methyl ester => 3-Ketopimeloyl-[acp] methyl ester. Glutaryl-[acp] methyl ester + Malonyl-[acyl-carrier protein] <=> 3-Ketopimeloyl-[acp] methyl ester + CO2 + Acyl-carrier protein (R10119, EC 2.3.1.179, 2.3.1.41). Catalysed by 3-oxoacyl-[acyl-carrier-protein] synthase I: fabB; 3-oxoacyl-[acyl-carrier-protein] synthase II: fabF.
(7) 3-Ketopimeloyl-[acp] methyl ester => 3-Hydroxypimeloyl-[acp] methyl ester. 3-Ketopimeloyl-[acp] methyl ester + NADPH + H+ <=> 3-Hydroxypimeloyl-[acp] methyl ester + NADP+ (R10120, EC 1.1.1.100). Catalysed by 3-oxoacyl-[acyl-carrier protein] reductase: MARHY1267, MARHY1285, fabG.
(8) 3-Hydroxypimeloyl-[acp] methyl ester => Enoylpimeloyl-[acp] methyl ester. 3-Hydroxypimeloyl-[acp] methyl ester <=> Enoylpimeloyl-[acp] methyl ester + H2O (R10121, EC 4.2.1.59). Catalysed by 3-hydroxyacyl-[acyl-carrier-protein] dehydratase: fabZ.
(9) Enoylpimeloyl-[acp] methyl ester => Pimeloyl-[acyl-carrier protein] methyl ester. Enoylpimeloyl-[acp] methyl ester + NADPH + H+ <=> Pimeloyl-[acyl-carrier protein] methyl ester + NADP+ (R10122, EC 1.3.1.10). Catalysed by enoyl-[acyl-carrier protein] reductase I: fabI.
(10) Pimeloyl-[acyl-carrier protein] methyl ester => Pimeloyl-[acyl-carrier protein]. Reaction R09725. No gene is listed for this step.

## Further reactions
8-Amino-7-(carboxyamino)nonanoate => Dethiobiotin. 8-Amino-7-(carboxyamino)nonanoate + ATP <=> Dethiobiotin + ADP + Orthophosphate (R12934, EC 6.3.3.3). Catalysed by dethiobiotin synthetase: bioD.
Biotin => Biotinyl-5'-AMP. ATP + Biotin <=> Diphosphate + Biotinyl-5'-AMP (R01074, EC 6.3.4.15). Catalysed by BirA family transcriptional regulator, biotin operon repressor / biotin---[acetyl-CoA-carboxylase] ligase: birA (MARHY0563).
Biotinyl-5'-AMP => Holo-[carboxylase]. Biotinyl-5'-AMP + Apo-[carboxylase] <=> AMP + Holo-[carboxylase] (R05145, EC 6.3.4.15). Catalysed by BirA family transcriptional regulator, biotin operon repressor / biotin---[acetyl-CoA-carboxylase] ligase: birA.

## Modules complete in this genome
Biotin biosynthesis, pimeloyl-ACP/CoA => biotin (M00123)
